A KEGG organism pathway
Organism: Pseudomonas citronellolis (Prokaryotes > Bacteria > other Gammaproteobacteria > Pseudomonas)
The steps and any description are KEGG's general ones. This genome's genes are matched to them by orthology.

Reactions:
3-Hydroxyanthranilate => 2-Amino-3-carboxymuconate semialdehyde. 3-Hydroxyanthranilate + Oxygen <=> 2-Amino-3-carboxymuconate semialdehyde (R02665, EC 1.13.11.6). Catalysed by 3-hydroxyanthranilate 3,4-dioxygenase: nbaC (PcP3B5_23530).
2-Amino-3-carboxymuconate semialdehyde => 2-Aminomuconate semialdehyde. 2-Amino-3-carboxymuconate semialdehyde <=> 2-Aminomuconate semialdehyde + CO2 (R04323, EC 4.1.1.45). Catalysed by aminocarboxymuconate-semialdehyde decarboxylase: PcP3B5_23540, PcP3B5_42190.
2-Aminomuconate semialdehyde => 2-Aminomuconate. 2-Aminomuconate semialdehyde + NAD+ + H2O <=> 2-Aminomuconate + H+ + NADH (R03889, EC 1.2.1.32). Catalysed by aminomuconate-semialdehyde/2-hydroxymuconate-6-semialdehyde dehydrogenase: amnC (PcP3B5_23470).
3-Hydroxyanthranilate => Cinnavalininate. 2 3-Hydroxyanthranilate + 4 Oxygen <=> Cinnavalininate + 2 Superoxide + 2 Hydrogen peroxide + 2 H+ (R02670, EC 1.11.1.21, 1.11.1.6). Catalysed by catalase: katE (PcP3B5_27040), srpA_1 (PcP3B5_29560), katA (PcP3B5_31600); catalase-peroxidase: katG (PcP3B5_07860).
Indole-3-acetaldehyde => Indole-3-acetate. Indole-3-acetaldehyde + NAD+ + H2O <=> Indole-3-acetate + NADH + H+ (R02678, EC 1.2.1.3). Catalysed by aldehyde dehydrogenase (NAD+): yfmT_2 (PcP3B5_56470).
(Indol-3-yl)acetamide => Indole-3-acetate. (Indol-3-yl)acetamide + H2O <=> Indole-3-acetate + Ammonia (R03096, EC 3.5.1.4). Catalysed by amidase: aam_1 (PcP3B5_04510), aam_2 (PcP3B5_23380), atzE_1 (PcP3B5_29020), gatA_2 (PcP3B5_30220), nylA (PcP3B5_33170).
3-Indoleacetonitrile => Indole-3-acetate. 3-Indoleacetonitrile + 2 H2O <=> Indole-3-acetate + Ammonia (R03093, EC 3.5.5.1). Catalysed by nitrilase: PcP3B5_36740.
3-Hydroxykynurenamine => 4,8-Dihydroxyquinoline. 3-Hydroxykynurenamine + Oxygen <=> 4,8-Dihydroxyquinoline + Ammonia + Hydrogen peroxide (R04907, EC 1.4.3.4). Catalysed by monoamine oxidase: pao (PcP3B5_05610).
2-Oxoadipate => Glutaryl-CoA. 2-Oxoadipate + CoA + NAD+ <=> Glutaryl-CoA + CO2 + NADH + H+ (R01933, EC 1.2.1.-). Catalysed by dihydrolipoyl dehydrogenase: lpd (PcP3B5_23780), lpdV (PcP3B5_36010); 2-oxoglutarate dehydrogenase E2 component (dihydrolipoamide succinyltransferase): sucB (PcP3B5_23770).
Glutaryl-CoA => Crotonoyl-CoA. Glutaryl-CoA + Electron-transferring flavoprotein <=> Crotonoyl-CoA + Reduced electron-transferring flavoprotein + CO2 (R02488, EC 1.3.8.6). Catalysed by glutaryl-CoA dehydrogenase: mmgC_13 (PcP3B5_58220).
Crotonoyl-CoA => (S)-3-Hydroxybutanoyl-CoA. (S)-3-Hydroxybutanoyl-CoA <=> Crotonoyl-CoA + H2O (R03026, EC 4.2.1.17). Catalysed by enoyl-CoA hydratase: paaF_4 (PcP3B5_34000); 3-hydroxyacyl-CoA dehydrogenase / enoyl-CoA hydratase / 3-hydroxybutyryl-CoA epimerase: fadJ_2 (PcP3B5_38490); 3-hydroxyacyl-CoA dehydrogenase / enoyl-CoA hydratase / 3-hydroxybutyryl-CoA epimerase / enoyl-CoA isomerase: fadB_2 (PcP3B5_19130).
(S)-3-Hydroxybutanoyl-CoA => Acetoacetyl-CoA. (S)-3-Hydroxybutanoyl-CoA + NAD+ <=> Acetoacetyl-CoA + NADH + H+ (R01975, EC 1.1.1.35). Catalysed by 3-hydroxyacyl-CoA dehydrogenase / enoyl-CoA hydratase / 3-hydroxybutyryl-CoA epimerase: fadJ_2; 3-hydroxyacyl-CoA dehydrogenase / enoyl-CoA hydratase / 3-hydroxybutyryl-CoA epimerase / enoyl-CoA isomerase: fadB_2.
Acetoacetyl-CoA => Acetyl-CoA. 2 Acetyl-CoA <=> CoA + Acetoacetyl-CoA (R00238, EC 2.3.1.9). Catalysed by acetyl-CoA C-acetyltransferase: thlA_1 (PcP3B5_09930), bktB (PcP3B5_25250), thlA_2 (PcP3B5_30320), thlA_3 (PcP3B5_30390), fadA_2 (PcP3B5_38500), phbA (PcP3B5_42830), thlA_4 (PcP3B5_54050), fadI (PcP3B5_55400).
2-Aminomuconate => gamma-Oxalocrotonate. 2-Aminomuconate + H2O <=> gamma-Oxalocrotonate + Ammonia (R03887, EC 3.5.99.5). Catalysed by 2-aminomuconate deaminase: amnD (PcP3B5_23520).
5-Hydroxykynurenamine => 4,6-Dihydroxyquinoline. 5-Hydroxykynurenamine + H2O + Oxygen <=> 4,6-Dihydroxyquinoline + Ammonia + Hydrogen peroxide + H2O (R04908, EC 1.4.3.4). Catalysed by monoamine oxidase: pao.
Serotonin => 5-Hydroxyindoleacetaldehyde. Serotonin + H2O + Oxygen <=> 5-Hydroxyindoleacetaldehyde + Ammonia + Hydrogen peroxide (R02908, EC 1.4.3.4). Catalysed by monoamine oxidase: pao.
5-Hydroxyindoleacetaldehyde => 5-Hydroxyindoleacetate. 5-Hydroxyindoleacetaldehyde + NAD+ + H2O <=> 5-Hydroxyindoleacetate + H+ + NADH (R04903, EC 1.2.1.3). Catalysed by aldehyde dehydrogenase (NAD+): yfmT_2.
Tryptamine => Indole-3-acetaldehyde. Tryptamine + H2O + Oxygen <=> Indole-3-acetaldehyde + Ammonia + Hydrogen peroxide (R02173, EC 1.4.3.4). Catalysed by monoamine oxidase: pao.

Name of this pathway: Tryptophan metabolism - Pseudomonas citronellolis
KEGG pathway pcq00380
Class: Metabolism > Amino acid metabolism
